KBase model GCF_000025325.1: Propanoate metabolism
Organism: Haloterrigena turkmenica DSM 5511
5 reactions and 7 genes.
The model file names no subsystems; reactions are grouped by the subsystem or pathway that their identifiers have in BiGG, VMH, KEGG or MetaCyc, so a group may be only a fragment of its pathway.

reaction | equation | compartment | EC | gene rule | PMID
rxn00671_c0: 2-Methyl-3-oxopropanoate:NAD+ oxidoreductase (CoA-propanoylating) | NAD + CoA + 3-Oxo-2-methylpropanoate ⇌ NADH + CO2 + Propionyl-CoA | cytosol | 1.2.1.27 | HTUR_RS21475 | -
rxn00669_c0: Propanoate:CoA ligase (ADP-forming) | ATP + CoA + Propionate ⇌ ADP + Phosphate + Propionyl-CoA | cytosol | 6.2.1.13 | acs [HTUR_RS05440] and HTUR_RS00050 and acs [HTUR_RS04840] and HTUR_RS20470 and acs [HTUR_RS04830] and HTUR_RS06515 and HTUR_RS09580 | -
rxn00748_c0: glycerone-phosphate phosphate-lyase (methylglyoxal-forming) | Glycerone-phosphate → Phosphate + 2-Oxopropanal | cytosol | 4.2.3.3 | HTUR_RS10795 | -
rxn00986_c0: ATP:propanoate adenylyltransferase | PPi + Propionyladenylate → ATP + Propionate | cytosol | 6.2.1.1, 6.2.1.17 | acs [HTUR_RS05440] and HTUR_RS00050 and acs [HTUR_RS04840] and HTUR_RS20470 and acs [HTUR_RS04830] and HTUR_RS06515 and HTUR_RS09580 | -
rxn00675_c0: Propionyladenylate:CoA propionyltransferase | CoA + Propionyladenylate → AMP + H+ + Propionyl-CoA | cytosol | 6.2.1.1, 6.2.1.17 | acs [HTUR_RS05440] and HTUR_RS00050 and acs [HTUR_RS04840] and HTUR_RS20470 and acs [HTUR_RS04830] and HTUR_RS06515 and HTUR_RS09580 | -